L-threonine biosynthesis in Salmonella enterica subsp. enterica serovar Typhi

Class: Amino-acid biosynthesis. Proteins placed by automatic annotation (unreviewed entries).

Sub-pathway: L-threonine from L-aspartate
Step 1 of 5: aspartate kinase (EC 2.7.2.4). Genes: thrA (Q8G8K4), lysC (t4126, Q8Z1U8)
  L-aspartate + ATP = 4-phospho-L-aspartate + ADP [RHEA:23776]
Step 1 of 5: aspartate kinase (EC 2.7.2.4); homoserine dehydrogenase (EC 1.1.1.3). Genes: metL (t3517, Q8Z2Z6), thrA (t0002, Q8Z9R7)
  L-aspartate + ATP = 4-phospho-L-aspartate + ADP [RHEA:23776]
  L-homoserine + NAD(+) = L-aspartate 4-semialdehyde + NADH + H(+) [RHEA:15757]
  L-homoserine + NADP(+) = L-aspartate 4-semialdehyde + NADPH + H(+) [RHEA:15761]
Step 5 of 5: threonine synthase (EC 4.2.3.1). Genes: thrC (t0004, Q8Z9R6)
  O-phospho-L-homoserine + H2O = L-threonine + phosphate [RHEA:10840]
